Ligand: Slamf8
Organism: Rattus norvegicus

Receptors in cell-cell communication lists:
1. Slamf8: listed by ConnectomeDB2025; inferred from the human pair; PMID 25799045